A KEGG organism pathway
Organism: Aricia agestis (brown argus) (Eukaryotes > Animals > Insects > Lepidoptera)
Genes are placed on KEGG's reference pathway by orthology. The organism may not use every step.

Reaction sequence 1:
Step 1: L-Glutamate => 4-Aminobutanoate. L-Glutamate <=> 4-Aminobutanoate + CO2 (R00261, EC 4.1.1.15). Catalysed by glutamate decarboxylase: Gad1 (121738933).
Step 2: 4-Aminobutanoate <=> Succinate semialdehyde. 4-Aminobutanoate + 2-Oxoglutarate <=> Succinate semialdehyde + L-Glutamate (R01648, EC 2.6.1.19). Catalysed by 4-aminobutyrate aminotransferase / (S)-3-amino-2-methylpropionate transaminase: Gabat (121731676).
Step 3: Succinate semialdehyde => Succinate. Succinate semialdehyde + NAD+ + H2O <=> Succinate + NADH + H+ (R00713, EC 1.2.1.24). Catalysed by succinate-semialdehyde dehydrogenase: Ssadh (121734012).

Further reactions:
L-Glutamate <=> Ammonia + 2-Oxoglutarate. L-Glutamate + NAD+ + H2O <=> 2-Oxoglutarate + Ammonia + NADH + H+ (R00243, EC 1.4.1.3). Catalysed by glutamate dehydrogenase (NAD(P)+): 121725561, Gdh (121725645).
L-Glutamine + 2-Oxoglutarate => L-Glutamate. 2 L-Glutamate + NAD+ <=> L-Glutamine + 2-Oxoglutarate + NADH + H+ (R00093, EC 1.4.1.14). Catalysed by glutamate synthase (NADH): Gogat (121731315).
L-Glutamate <=> Ammonia + 2-Oxoglutarate. L-Glutamate + NADP+ + H2O <=> 2-Oxoglutarate + Ammonia + NADPH + H+ (R00248, EC 1.4.1.3). Catalysed by glutamate dehydrogenase (NAD(P)+): 121725561, Gdh.
L-Glutamate => L-Glutamine. ATP + L-Glutamate + Ammonia <=> ADP + Orthophosphate + L-Glutamine (R00253, EC 6.3.1.2). Catalysed by glutamine synthetase: 121727634, 121731291, 121731661, 121738340.
L-Glutamine => Ammonia + L-Glutamate. L-Glutamine + H2O <=> L-Glutamate + Ammonia (R00256, EC 3.5.1.2, 6.3.5.5). Catalysed by glutaminase: GLS (121730046); carbamoyl-phosphate synthase / aspartate carbamoyltransferase / dihydroorotase: rudimentary (121731617).
L-Glutamine => Carbamoyl phosphate. 2 ATP + L-Glutamine + HCO3- + H2O <=> 2 ADP + Orthophosphate + L-Glutamate + Carbamoyl phosphate (R00575, EC 6.3.5.5). Catalysed by carbamoyl-phosphate synthase / aspartate carbamoyltransferase / dihydroorotase: rudimentary.
2-Oxoglutaramate => 2-Oxoglutarate. 2-Oxoglutaramate + H2O <=> 2-Oxoglutarate + Ammonia (R00269, EC 3.5.1.3). Catalysed by omega-amidase: 121734118.
L-Glutamine => D-Glucosamine 6-phosphate. L-Glutamine + D-Fructose 6-phosphate <=> L-Glutamate + D-Glucosamine 6-phosphate (R00768, EC 2.6.1.16). Catalysed by glutamine---fructose-6-phosphate transaminase (isomerizing): 121729587.
L-Glutamine => 5-Phosphoribosylamine. 5-Phosphoribosylamine + Diphosphate + L-Glutamate <=> L-Glutamine + 5-Phospho-alpha-D-ribose 1-diphosphate + H2O (R01072, EC 2.4.2.14). Catalysed by amidophosphoribosyltransferase: 121729957.
(S)-1-Pyrroline-5-carboxylate <=> L-Glutamate. (S)-1-Pyrroline-5-carboxylate + NAD+ + 2 H2O <=> L-Glutamate + NADH + H+ (R00707, EC 1.2.1.88). Catalysed by 1-pyrroline-5-carboxylate dehydrogenase: P5CDh1 (121729295).
(S)-1-Pyrroline-5-carboxylate <=> L-Glutamate. (S)-1-Pyrroline-5-carboxylate + NADP+ + 2 H2O <=> L-Glutamate + NADPH + H+ (R00708, EC 1.2.1.88). Catalysed by 1-pyrroline-5-carboxylate dehydrogenase: P5CDh1.
L-Alanine <=> Pyruvate. L-Alanine + 2-Oxoglutarate <=> Pyruvate + L-Glutamate (R00258, EC 2.6.1.2). Catalysed by alanine transaminase: 121738362, 121738434, 121738435.
L-Alanine => Pyruvate. L-Alanine + Glyoxylate <=> Pyruvate + Glycine (R00369, EC 2.6.1.44). Catalysed by alanine-glyoxylate transaminase / (R)-3-amino-2-methylpropionate-pyruvate transaminase: 121739032; alanine-glyoxylate transaminase / serine-glyoxylate transaminase / serine-pyruvate transaminase: 121733068, 121733069.
2-Oxosuccinamate => Oxaloacetate. 2-Oxosuccinamate + H2O <=> Oxaloacetate + Ammonia (R00348, EC 3.5.1.3). Catalysed by omega-amidase: 121734118.
L-Aspartate <=> Oxaloacetate. L-Aspartate + 2-Oxoglutarate <=> Oxaloacetate + L-Glutamate (R00355, EC 2.6.1.1). Catalysed by aspartate aminotransferase, cytoplasmic: Got1 (121729751); aspartate aminotransferase, mitochondrial: Got2 (121739131).
D-Aspartate => Oxaloacetate. D-Aspartate + H2O + Oxygen <=> Oxaloacetate + Ammonia + Hydrogen peroxide (R00359, EC 1.4.3.1). Catalysed by D-aspartate oxidase: Daao1 (121740317).
L-Asparagine => L-Aspartate. L-Asparagine + H2O <=> L-Aspartate + Ammonia (R00485, EC 3.5.1.1). Catalysed by L-asparaginase / beta-aspartyl-peptidase: 121732755.
L-Aspartate <=> L-Asparagine. ATP + L-Aspartate + L-Glutamine + H2O <=> AMP + Diphosphate + L-Asparagine + L-Glutamate (R00578, EC 6.3.5.4). Catalysed by asparagine synthase (glutamine-hydrolysing): AsnS (121733562).
L-Aspartate => N6-(1,2-Dicarboxyethyl)-AMP. GTP + IMP + L-Aspartate <=> GDP + Orthophosphate + N6-(1,2-Dicarboxyethyl)-AMP (R01135, EC 6.3.4.4). Catalysed by adenylosuccinate synthase: Adss (121726583).
N6-(1,2-Dicarboxyethyl)-AMP => Fumarate. N6-(1,2-Dicarboxyethyl)-AMP <=> Fumarate + AMP (R01083, EC 4.3.2.2). Catalysed by adenylosuccinate lyase: Adsl (121732235).
L-Aspartate => N-Carbamoyl-L-aspartate. Carbamoyl phosphate + L-Aspartate <=> Orthophosphate + N-Carbamoyl-L-aspartate (R01397, EC 2.1.3.2). Catalysed by carbamoyl-phosphate synthase / aspartate carbamoyltransferase / dihydroorotase: rudimentary.
L-Aspartate => N-(L-Arginino)succinate. ATP + L-Citrulline + L-Aspartate <=> AMP + Diphosphate + N-(L-Arginino)succinate (R01954, EC 6.3.4.5). Catalysed by argininosuccinate synthase: Ass (121729554).
N-(L-Arginino)succinate => Fumarate. N-(L-Arginino)succinate <=> Fumarate + L-Arginine (R01086, EC 4.3.2.1). Catalysed by argininosuccinate lyase: Argl (121731491).

The pathway described above: Alanine, aspartate and glutamate metabolism - Aricia agestis (brown argus)
KEGG pathway aage00250
Class: Metabolism > Amino acid metabolism

Modules complete in this genome:
GABA (gamma-Aminobutyrate) shunt (M00027)
